Amino acid metabolism > biosynthesis > pyruvate family > pyruvate-derived amino acids > leucine
Selaginella moellendorffii, MapMan bin assignment (PLAZA 5.0)

Identifier: 4.1.3.2.5
Parent bin: Amino acid metabolism > biosynthesis > pyruvate family > pyruvate-derived amino acids
Child terms with annotated genes: Amino acid metabolism > biosynthesis > pyruvate family > pyruvate-derived amino acids > leucine > 2-isopropylmalate synthase (1); Amino acid metabolism > biosynthesis > pyruvate family > pyruvate-derived amino acids > leucine > isopropylmalate isomerase heterodimer (3); Amino acid metabolism > biosynthesis > pyruvate family > pyruvate-derived amino acids > leucine > 3-isopropylmalate dehydrogenase (1)

Amino acid metabolism > biosynthesis > pyruvate family > pyruvate-derived amino acids > leucine > 2-isopropylmalate synthase (1):
SMO200G0184

Amino acid metabolism > biosynthesis > pyruvate family > pyruvate-derived amino acids > leucine > isopropylmalate isomerase heterodimer (3):
- SMO235G0067
- SMO274G0039
- SMO347G0250

Amino acid metabolism > biosynthesis > pyruvate family > pyruvate-derived amino acids > leucine > 3-isopropylmalate dehydrogenase (1):
- SMO201G0043
